Protein translocation > nucleus > nucleocytoplasmic transport > nuclear pore complex (NPC)
Dioscorea dumetorum, MapMan bin assignment (PLAZA 5.0)

Identifier: 23.5.1.1
Parent bin: Protein translocation > nucleus > nucleocytoplasmic transport
Child terms with annotated genes: Protein translocation > nucleus > nucleocytoplasmic transport > nuclear pore complex (NPC) > outer ring (15); Protein translocation > nucleus > nucleocytoplasmic transport > nuclear pore complex (NPC) > inner ring (7); Protein translocation > nucleus > nucleocytoplasmic transport > nuclear pore complex (NPC) > linker subcomplex (2); Protein translocation > nucleus > nucleocytoplasmic transport > nuclear pore complex (NPC) > transmembrane ring (4); Protein translocation > nucleus > nucleocytoplasmic transport > nuclear pore complex (NPC) > nuclear basket (3); Protein translocation > nucleus > nucleocytoplasmic transport > nuclear pore complex (NPC) > central subcomplex (9); Protein translocation > nucleus > nucleocytoplasmic transport > nuclear pore complex (NPC) > cytoplasmic filaments (3)

Protein translocation > nucleus > nucleocytoplasmic transport > nuclear pore complex (NPC) > outer ring (15):
DDU033G0010, DDU033G0021, DDU049G0032, DDU170G0011, DDU245G0013, DDU246G0008, DDU272G0467, DDU314G0362, DDU317G0004, DDU409G0034, DDU430G0123, DDU479G0128, DDU500G0398, DDU550G0914, DDU613G0646

Protein translocation > nucleus > nucleocytoplasmic transport > nuclear pore complex (NPC) > inner ring (7):
- DDU012G0003
- DDU440G0145
- DDU521G0341
- DDU482G0073
- DDU634G0003
- DDU273G0207
- DDU420G0021

Protein translocation > nucleus > nucleocytoplasmic transport > nuclear pore complex (NPC) > linker subcomplex (2):
- DDU509G0124
- DDU524G0212

Protein translocation > nucleus > nucleocytoplasmic transport > nuclear pore complex (NPC) > transmembrane ring (4):
- DDU159G0007
- DDU273G0307
- DDU469G0125
- DDU469G0335

Protein translocation > nucleus > nucleocytoplasmic transport > nuclear pore complex (NPC) > nuclear basket (3):
- DDU473G0074
- DDU294G0005
- DDU521G0047

Protein translocation > nucleus > nucleocytoplasmic transport > nuclear pore complex (NPC) > central subcomplex (9):
- DDU341G0021
- DDU521G0369
- DDU738G0040
- DDU521G0040
- DDU743G0206
- DDU272G0360
- DDU246G0005
- DDU613G0654
- DDU245G0002

Protein translocation > nucleus > nucleocytoplasmic transport > nuclear pore complex (NPC) > cytoplasmic filaments (3):
DDU256G0440, DDU500G0272, DDU757G0005
